# Nitrotoluene degradation - Sulfurifustis variabilis
KEGG pathway sva00633
Organism: Sulfurifustis variabilis (Prokaryotes > Bacteria > other Gammaproteobacteria > Sulfurifustis)
Projected from a reference pathway through KEGG orthologs, so not all of it need apply to this organism.
Class: Metabolism > Xenobiotics biodegradation and metabolism

Reactions
  Trinitrotoluene => 4-Hydroxylamino-2,6-dinitrotoluene. Trinitrotoluene + 2 NADPH + 2 H+ <=> 4-Hydroxylamino-2,6-dinitrotoluene + 2 NADP+ + H2O (R08014, EC 1.-.-.-). Catalysed by N-ethylmaleimide reductase: SVA_1413.
  2,4-Diamino-6-nitrotoluene <=> 2,4-Diamino-6-hydroxylaminotoluene (R08034, EC 1.12.99.6, 1.2.7.1). Catalysed by pyruvate ferredoxin oxidoreductase alpha subunit: SVA_3226; pyruvate ferredoxin oxidoreductase beta subunit: SVA_0233, SVA_3225; pyruvate ferredoxin oxidoreductase gamma subunit: SVA_3227; hydrogenase large subunit: SVA_2176; hydrogenase small subunit: SVA_2179.
  2,4-Diamino-6-hydroxylaminotoluene <=> 2,4,6-Triaminotoluene (R08035, EC 1.8.1.22). Catalysed by dissimilatory sulfite reductase alpha subunit: SVA_0258, SVA_1954; dissimilatory sulfite reductase beta subunit: SVA_0259, SVA_1955; dissimilatory sulfite reductase flavoprotein subunit: SVA_1962.
  Trinitrotoluene => 4-Hydroxylamino-2,6-dinitrotoluene. Trinitrotoluene + 2 NADH + 2 H+ <=> 4-Hydroxylamino-2,6-dinitrotoluene + 2 NAD+ + H2O (R08017, EC 1.-.-.-). Catalysed by N-ethylmaleimide reductase: SVA_1413.
  Trinitrotoluene => 2-Hydroxylamino-4,6-dinitrotoluene. Trinitrotoluene + 2 NADH + 2 H+ <=> 2-Hydroxylamino-4,6-dinitrotoluene + 2 NAD+ + H2O (R08042, EC 1.-.-.-). Catalysed by N-ethylmaleimide reductase: SVA_1413.

Compounds on the reference map, across all species
4-Cresol; (S)-Methylmalonate semialdehyde; 2,4-Dinitrotoluene; 2,4-Diaminotoluene; Trinitrotoluene; 4-Hydroxylamino-2,6-dinitrotoluene; 2-Hydroxylamino-4,6-dinitrotoluene; 4-Amino-2,6-dinitrotoluene; 2-Amino-4,6-dinitrotoluene; 2,4-Diamino-6-nitrotoluene; 2,6-Diamino-4-nitrotoluene; 2-Amino-4-nitrotoluene; 2,4-Diamino-6-hydroxylaminotoluene; 2,4,6-Triaminotoluene; 2,4,6-Trihydroxytoluene; 2,4-Dihydroxylamino-6-nitrotoluene; 4-Amino-2-hydroxylamino-6-nitrotoluene; 4,4',6,6'-Tetranitro-2,2'-azoxytoluene; 2,4',6,6'-Tetranitro-2',4-azoxytoluene; 2,2',6,6'-Tetranitro-4,4'-azoxytoluene; 2-Amino-5-hydroxyl-4-hydroxylamino-6-nitrotoluene; 4-Acetamido-2-amino-6-nitrotoluene; 4-Methyl-5-nitrocatechol; 2-Hydroxy-5-methylquinone; 2,4,5-Trihydroxytoluene; cis,cis-2,4-Dihydroxy-5-methyl-6-oxo-2,4-hexadienoate; 4-Amino-2-nitrotoluene

Related pathways
  Valine, leucine and isoleucine degradation; Toluene degradation
